A KEGG organism pathway
Organism: Encephalitozoon hellem (Eukaryotes > Fungi > Fungi incertae sedis > Microsporidia)
Projected from a reference pathway through KEGG orthologs, so not all of it need apply to this organism.

## Genes
- EHEL_071170: alpha tubulin [K07374]
- EHEL_030720: beta-tubulin [K07375]
- EHEL_100360: Rho GTPase [K04513]
- EHEL_031500: Rho-like GTPase [K04393]
- EHEL_040920: myosin heavy chain [K10352]
- EHEL_031510: Ca2+-binding protein [K12757]

This pathway is IgSF CAM signaling - Encephalitozoon hellem.
KEGG pathway ehe04517
